Membrane Lipid Metabolism in Photobacterium kishitanii ATCC BAA 1194
Subsystem of EMBL GEMs Photobacterium kishitanii ATCC BAA 1194, a genome-scale metabolic model of Photobacterium kishitanii ATCC BAA 1194. It holds 58 reactions and 28 genes.
The model file names no subsystems; reactions are grouped by the subsystem or pathway that their identifiers have in BiGG, VMH, KEGG or MetaCyc, so a group may be only a fragment of its pathway.

1. Acyl-CoA dehydrogenase (butanoyl-CoA) (ACOAD1f), EC 1.3.99.3
   Butanoyl-CoA + FAD ⇌ Crotonoyl-CoA + FADH2  (cytosol)
   Genes: WP_045044369.1 or WP_045045672.1

2. 3-hydroxyacyl-CoA dehydratase (3-hydroxybutanoyl-CoA) (ECOAH1), EC 4.2.1.55
   (S)-3-Hydroxybutanoyl-CoA ⇌ Crotonoyl-CoA + H2O  (cytosol)
   Genes: WP_045044287.1 or WP_045045563.1

3. Acyl-CoA dehydrogenase (hexanoyl-CoA) (ACOAD2f), EC 1.3.99.3
   FAD + Hexanoyl-CoA (n-C6:0CoA) ⇌ FADH2 + Trans-Hex-2-enoyl-CoA  (cytosol)
   Genes: WP_045044369.1 or WP_045045672.1

4. 3-hydroxyacyl-CoA dehydratase (3-hydroxyhexanoyl-CoA) (ECOAH2), EC 4.2.1.74
   (S)-3-Hydroxyhexanoyl-CoA ⇌ H2O + Trans-Hex-2-enoyl-CoA  (cytosol)
   Genes: WP_045044287.1 or WP_045045563.1

5. Acyl-CoA dehydrogenase (octanoyl-CoA) (ACOAD3f), EC 1.3.99.3
   FAD + Octanoyl-CoA (n-C8:0CoA) ⇌ FADH2 + Trans-Oct-2-enoyl-CoA  (cytosol)
   Genes: WP_045044369.1 or WP_045045672.1

6. 3-hydroxyacyl-CoA dehydratase (3-hydroxyoctanoyl-CoA) (ECOAH3), EC 4.2.1.74
   (S)-3-Hydroxyoctanoyl-CoA ⇌ H2O + Trans-Oct-2-enoyl-CoA  (cytosol)
   Genes: WP_045044287.1 or WP_045045563.1

7. Acyl-CoA dehydrogenase (dodecanoyl-CoA) (ACOAD5f), EC 1.3.99.3
   Dodecanoyl-CoA (n-C12:0CoA) + FAD → Trans-Dodec-2-enoyl-CoA + FADH2  (cytosol)
   Genes: WP_045044369.1 or WP_045045672.1

8. 3-hydroxyacyl-CoA dehydratase (3-hydroxydodecanoyl-CoA) (ECOAH5), EC 4.2.1.74
   (S)-3-Hydroxydodecanoyl-CoA ⇌ Trans-Dodec-2-enoyl-CoA + H2O  (cytosol)
   Genes: WP_045044287.1 or WP_045045563.1

9. Acyl-CoA dehydrogenase (tetradecanoyl-CoA) (ACOAD6f), EC 1.3.99.3
   FAD + Tetradecanoyl-CoA (n-C14:0CoA) ⇌ FADH2 + Trans-Tetradec-2-enoyl-CoA  (cytosol)
   Genes: WP_045044369.1 or WP_045045672.1

10. 3-cis-2-trans-enoyl-CoA isomerase (CTECOAI6), EC 5.3.3.8
   Tetradecenoyl-CoA (n-C14:1CoA) ⇌ Trans-Tetradec-2-enoyl-CoA  (cytosol)
   Genes: WP_045045346.1 or WP_045045563.1

11. 3-hydroxyacyl-CoA dehydratase (3-hydroxytetradecanoyl-CoA) (ECOAH6), EC 4.2.1.74
   (S)-3-Hydroxytetradecanoyl-CoA ⇌ H2O + Trans-Tetradec-2-enoyl-CoA  (cytosol)
   Genes: WP_045044287.1 or WP_045045563.1

12. Acyl-CoA dehydrogenase (octadecanoyl-CoA) (ACOAD8f)
   FAD + Stearoyl-CoA (n-C18:0CoA) ⇌ FADH2 + Trans-Octadec-2-enoyl-CoA  (cytosol)
   Genes: WP_045045672.1

13. 3-cis-2-trans-enoyl-CoA isomerase (CTECOAI8), EC 5.3.3.8
   Octadecenoyl-CoA (n-C18:1CoA) ⇌ Trans-Octadec-2-enoyl-CoA  (cytosol)
   Genes: WP_045045346.1 or WP_045045563.1

14. 3-hydroxyacyl-CoA dehydratase (3-hydroxyoctadecanoyl-CoA) (ECOAH8), EC 4.2.1.134
   (S)-3-Hydroxyoctadecanoyl-CoA ⇌ H2O + Trans-Octadec-2-enoyl-CoA  (cytosol)
   Genes: WP_045044287.1 or WP_045045563.1

15. 3-cis-2-trans-enoyl-CoA isomerase (CTECOAI7), EC 5.3.3.8
   Hexadecenoyl-CoA (n-C16:1CoA) ⇌ Trans-Hexadec-2-enoyl-CoA  (cytosol)
   Genes: WP_045045346.1 or WP_045045563.1

16. Acyl-CoA dehydrogenase (hexadecanoyl-CoA) (ACOAD7f), EC 1.3.99.3
   FAD + Palmitoyl-CoA (n-C16:0CoA) ⇌ FADH2 + Trans-Hexadec-2-enoyl-CoA  (cytosol)
   Genes: WP_045044369.1 or WP_045045672.1

17. 3-hydroxyacyl-CoA dehydratase (3-hydroxyhexadecanoyl-CoA) (ECOAH7), EC 4.2.1.74
   (S)-3-Hydroxyhexadecanoyl-CoA ⇌ H2O + Trans-Hexadec-2-enoyl-CoA  (cytosol)
   Genes: WP_045044287.1 or WP_045045563.1

18. Acetyl-CoA C-acetyltransferase (ACACT1r), EC 2.3.1.9
   2 Acetyl-CoA ⇌ Acetoacetyl-CoA + CoA  (cytosol)
   Genes: WP_045042421.1 or WP_045044286.1 or WP_045045562.1

19. 3-hydroxyacyl-CoA dehydrogenase (acetoacetyl-CoA) (HACD1), EC 1.1.1.35
   Acetoacetyl-CoA + H+ + NADH ⇌ (S)-3-Hydroxybutanoyl-CoA + NAD+  (cytosol)
   Genes: WP_045044287.1 or WP_045045563.1

20. 3-hydroxyacyl-CoA dehydrogenase (acetoacetyl-CoA) (HACD1i), EC 1.1.1.35
   (S)-3-Hydroxybutanoyl-CoA + NAD+ → Acetoacetyl-CoA + H+ + NADH  (cytosol)
   Genes: WP_045044287.1 or WP_045045346.1 or WP_045045563.1

21. 3-ketoacyl-CoA thiolase (KAT1), EC 2.3.1.9
   Acetoacetyl-CoA + CoA → 2 Acetyl-CoA  (cytosol)
   Genes: WP_045044286.1 or WP_045045562.1

22. Acetyl-CoA C-acyltransferase (butanoyl-CoA) (r) (ACACT2r), EC 2.3.1.9
   Acetyl-CoA + Butanoyl-CoA ⇌ 3-Oxohexanoyl-CoA + CoA  (cytosol)
   Genes: WP_045042421.1 or WP_045044286.1 or WP_045045562.1

23. 3-hydroxyacyl-CoA dehydrogenase (3-oxohexanoyl-CoA) (HACD2), EC 1.1.1.35
   3-Oxohexanoyl-CoA + H+ + NADH ⇌ (S)-3-Hydroxyhexanoyl-CoA + NAD+  (cytosol)
   Genes: WP_045044287.1 or WP_045045563.1

24. 3-hydroxyacyl-CoA dehydrogenase (3-oxohexanoyl-CoA) (HACD2i), EC 1.1.1.35
   (S)-3-Hydroxyhexanoyl-CoA + NAD+ → 3-Oxohexanoyl-CoA + H+ + NADH  (cytosol)
   Genes: WP_045044287.1 or WP_045045346.1 or WP_045045563.1

25. Acetyl-CoA C-acyltransferase (hexanoyl-CoA) (r) (ACACT3r), EC 2.3.1.9
   Acetyl-CoA + Hexanoyl-CoA (n-C6:0CoA) ⇌ 3-Oxooctanoyl-CoA + CoA  (cytosol)
   Genes: WP_045044286.1 or WP_045045562.1

26. 3-hydroxyacyl-CoA dehydrogenase (3-oxooctanoyl-CoA) (HACD3), EC 1.1.1.35
   3-Oxooctanoyl-CoA + H+ + NADH ⇌ (S)-3-Hydroxyoctanoyl-CoA + NAD+  (cytosol)
   Genes: WP_045044287.1 or WP_045045563.1

27. 3-hydroxyacyl-CoA dehydrogenase (3-oxooctanoyl-CoA) (HACD3i), EC 1.1.1.35
   (S)-3-Hydroxyoctanoyl-CoA + NAD+ → 3-Oxooctanoyl-CoA + H+ + NADH  (cytosol)
   Genes: WP_045044287.1 or WP_045045346.1 or WP_045045563.1

28. Acetyl-CoA C-acyltransferase (octanoyl-CoA) (r) (ACACT4r), EC 2.3.1.9
   Acetyl-CoA + Octanoyl-CoA (n-C8:0CoA) ⇌ 3-Oxodecanoyl-CoA + CoA  (cytosol)
   Genes: WP_045044286.1 or WP_045045562.1

29. 3-hydroxyacyl-CoA dehydrogenase (3-oxodecanoyl-CoA) (HACD4), EC 1.1.1.35
   3-Oxodecanoyl-CoA + H+ + NADH ⇌ (S)-3-Hydroxydecanoyl-CoA + NAD+  (cytosol)
   Genes: WP_045044287.1 or WP_045045563.1

30. 3-hydroxyacyl-CoA dehydratase (3-hydroxydecanoyl-CoA) (ECOAH4), EC 4.2.1.74
   (S)-3-Hydroxydecanoyl-CoA ⇌ Trans-Dec-2-enoyl-CoA + H2O  (cytosol)
   Genes: WP_045044287.1 or WP_045045563.1

31. Acyl-CoA dehydrogenase (decanoyl-CoA) (ACOAD4f), EC 1.3.99.3
   Decanoyl-CoA (n-C10:0CoA) + FAD ⇌ Trans-Dec-2-enoyl-CoA + FADH2  (cytosol)
   Genes: WP_045044369.1 or WP_045045672.1

32. 3-hydroxyacyl-CoA dehydrogenase (3-oxodecanoyl-CoA) (HACD4i), EC 1.1.1.35
   (S)-3-Hydroxydecanoyl-CoA + NAD+ → 3-Oxodecanoyl-CoA + H+ + NADH  (cytosol)
   Genes: WP_045044287.1 or WP_045045346.1 or WP_045045563.1

33. Acetyl-CoA C-acyltransferase (dodecanoyl-CoA) (r) (ACACT6r), EC 2.3.1.9
   Acetyl-CoA + Dodecanoyl-CoA (n-C12:0CoA) ⇌ 3-Oxotetradecanoyl-CoA + CoA  (cytosol)
   Genes: WP_045044286.1 or WP_045045562.1

34. 3-hydroxyacyl-CoA dehydrogenase (3-oxotetradecanoyl-CoA) (HACD6), EC 1.1.1.35
   3-Oxotetradecanoyl-CoA + H+ + NADH ⇌ (S)-3-Hydroxytetradecanoyl-CoA + NAD+  (cytosol)
   Genes: WP_045044287.1 or WP_045045563.1

35. 3-hydroxyacyl-CoA dehydrogenase (3-oxotetradecanoyl-CoA) (HACD6i), EC 1.1.1.35
   (S)-3-Hydroxytetradecanoyl-CoA + NAD+ → 3-Oxotetradecanoyl-CoA + H+ + NADH  (cytosol)
   Genes: WP_045044287.1 or WP_045045346.1 or WP_045045563.1

36. Acetyl-CoA C-acyltransferase (tetradecanoyl-CoA) (r) (ACACT7r), EC 2.3.1.9
   Acetyl-CoA + Tetradecanoyl-CoA (n-C14:0CoA) ⇌ 3-Oxohexadecanoyl-CoA + CoA  (cytosol)
   Genes: WP_045044286.1 or WP_045045562.1

37. 3-hydroxyacyl-CoA dehydrogenase (3-oxohexadecanoyl-CoA) (HACD7), EC 1.1.1.35
   3-Oxohexadecanoyl-CoA + H+ + NADH ⇌ (S)-3-Hydroxyhexadecanoyl-CoA + NAD+  (cytosol)
   Genes: WP_045044287.1 or WP_045045563.1

38. 3-hydroxyacyl-CoA dehydrogenase (3-oxohexadecanoyl-CoA) (HACD7i), EC 1.1.1.35
   (S)-3-Hydroxyhexadecanoyl-CoA + NAD+ → 3-Oxohexadecanoyl-CoA + H+ + NADH  (cytosol)
   Genes: WP_045044287.1 or WP_045045346.1 or WP_045045563.1

39. Acetyl-CoA acyltransferase (hexadecanoyl-CoA), (r) (ACACT8r)
   3-Oxooctadecanoyl-CoA + CoA ⇌ Acetyl-CoA + Palmitoyl-CoA (n-C16:0CoA)  (cytosol)
   Genes: WP_045044286.1 or WP_045045562.1

40. Acetyl-CoA carboxylase (ACCOAC), EC 6.4.1.2
   Acetyl-CoA + ATP + Bicarbonate → ADP + H+ + Malonyl-CoA + Phosphate  (cytosol)
   Genes: accC and accA and WP_045043276.1 and WP_045043683.1

41. Malonyl-CoA-ACP transacylase (MCOATA), EC 2.3.1.86
   Acyl carrier protein + Malonyl-CoA ⇌ CoA + Malonyl-[acyl-carrier protein]  (cytosol)

42. Fatty acid biosynthesis (n-C14:0) (C140SN)
   Acetoacetyl-ACP + 17 H+ + 5 Malonyl-[acyl-carrier protein] + 12 NADPH → 5 Acyl carrier protein + 5 CO2 + 6 H2O + Myristoyl-ACP (n-C14:0ACP) + 12 NADP+  (cytosol)

43. Acetyl-CoA ACP transacylase (ACOATA), EC 2.3.1.86
   Acyl carrier protein + Acetyl-CoA ⇌ Acetyl-ACP + CoA  (cytosol)
   Genes: fabB or WP_045042893.1 or WP_045044774.1 or WP_045044879.1 or WP_045045332.1 or WP_080895432.1

44. Beta-ketoacyl-ACP synthase (KAS14), EC 2.3.1.86
   Acetyl-ACP + H+ + Malonyl-[acyl-carrier protein] → Acyl carrier protein + Acetoacetyl-ACP + CO2  (cytosol)
   Genes: fabB or WP_045042893.1 or WP_045043520.1 or WP_045044774.1 or WP_045045332.1 or WP_080895432.1 or (WP_045042893.1 and WP_080895432.1)

45. Phosphatidic acid synthase (Ecoli) (PASYN_EC)
   Glycerol 3-phosphate + 0.14 Cis-hexadec-9-enoyl-[acyl-carrier protein] (n-C16:1) + 0.04 Myristoyl-ACP (n-C14:0ACP) + Cis-octadec-11-enoyl-[acyl-carrier protein] (n-C18:1) + 0.72 Palmitoyl-ACP (n-C16:0ACP) + 0.1 Cis-tetradec-7-enoyl-[acyl-carrier protein] (n-C14:1) → 2 Acyl carrier protein + 0.02 Phosphatidate (E.coli)  (cytosol)
   Genes: WP_045041801.1 and WP_045045218.1

46. CDP-Diacylglycerol synthetase (Ecoli) (DASYN_EC)
   CTP + H+ + 0.02 Phosphatidate (E.coli) ⇌ Diphosphate + 0.02 CDPdiacylglycerol (E coli)  (cytosol)
   Genes: PPBDW_RS03440

47. Phosphatidylglycerol synthase (Ecoli) (PGSA_EC)
   Glycerol 3-phosphate + 0.02 CDPdiacylglycerol (E coli) ⇌ CMP + H+ + 0.02 Phosphatidylglycerophosphate (Ecoli)  (cytosol)
   Genes: WP_045043924.1

48. Phosphatidylglycerol phosphate phosphatase (Ecoli) (PGPP_EC), EC 3.1.3.27
   H2O + 0.02 Phosphatidylglycerophosphate (Ecoli) → Phosphate + 0.02 Phosphatidylglycerol (Ecoli)  (cytosol)
   Genes: WP_080888876.1

49. Phosphatidylserine syntase (Ecoli) (PSSA_EC)
   L-Serine + 0.02 CDPdiacylglycerol (E coli) ⇌ CMP + H+ + 0.02 Phosphatidylserine (Ecoli)  (cytosol)

50. Phosphatidylserine decarboxylase (Ecoli) (PSD_EC), EC 4.1.1.65
   H+ + 0.02 Phosphatidylserine (Ecoli) → CO2 + 0.02 Phosphatidylethanolamine (ecoli)  (cytosol)
   Genes: WP_045043699.1

51. Beta-ketoacyl-ACP synthase (2) (KAS15), EC 2.3.1.180
   Acetyl-CoA + H+ + Malonyl-[acyl-carrier protein] → Acetoacetyl-ACP + CO2 + CoA  (cytosol)
   Genes: WP_045042893.1 or WP_045044879.1 or WP_045045332.1 or WP_080895432.1 or (WP_045042893.1 and WP_080895432.1)

52. 3-hydroxy-myristoyl-ACP synthesis (KAS16)
   Dodecanoyl-ACP (n-C12:0ACP) + 2 H+ + Malonyl-[acyl-carrier protein] + NADPH → (R)-3-Hydroxytetradecanoyl-[acyl-carrier protein] + Acyl carrier protein + CO2 + NADP+  (cytosol)
   Genes: (fabB and fabG) or (fabG and WP_045043520.1) or (PPBDW_RS18245 and WP_045042893.1 and WP_080895432.1) or (WP_045042015.1 and WP_045042893.1 and WP_080895432.1)

53. Malonyl-ACP decarboxylase (MACPD), EC 4.1.1.87
   H+ + Malonyl-[acyl-carrier protein] → Acetyl-ACP + CO2  (cytosol)
   Genes: fabB or WP_045042893.1 or WP_045045332.1 or WP_080895432.1

54. Acetyl-CoA C-acyltransferase (decanoyl-CoA) (r) (ACACT5r), EC 2.3.1.9
   3-Oxododecanoyl-CoA + CoA → Acetyl-CoA + Decanoyl-CoA (n-C10:0CoA)  (cytosol)
   Genes: WP_045044286.1 or WP_045045562.1

55. 3-hydroxyacyl-CoA dehydrogenase (3-oxododecanoyl-CoA) (HACD5), EC 1.1.1.35
   3-Oxododecanoyl-CoA + H+ + NADH ⇌ (S)-3-Hydroxydodecanoyl-CoA + NAD+  (cytosol)
   Genes: WP_045044287.1 or WP_045045563.1

56. 3-hydroxyacyl-CoA dehydrogenase (3-oxododecanoyl-CoA) (HACD5i), EC 1.1.1.35
   (S)-3-Hydroxydodecanoyl-CoA + NAD+ → 3-Oxododecanoyl-CoA + H+ + NADH  (cytosol)
   Genes: WP_045044287.1 or WP_045045346.1 or WP_045045563.1

57. 3-hydroxyacyl-CoA dehydrogenase (3-oxooctadecanoyl-CoA), peroxisomal (HACD8), EC 1.1.1.35
   3-Oxooctadecanoyl-CoA + H+ + NADH ⇌ (S)-3-Hydroxyoctadecanoyl-CoA + NAD+  (cytosol)
   Genes: WP_045044287.1 or WP_045045563.1

58. 3-hydroxyacyl-CoA dehydrogenase (3-oxooctadecanoyl-CoA) (HACD8i), EC 1.1.1.35
   (S)-3-Hydroxyoctadecanoyl-CoA + NAD+ → 3-Oxooctadecanoyl-CoA + H+ + NADH  (cytosol)
   Genes: WP_045044287.1 or WP_045045346.1 or WP_045045563.1

Genes: WP_045042421.1, WP_045044286.1, WP_045045562.1, accC, accA, WP_045043276.1, WP_045043683.1, WP_045044369.1, WP_045045672.1, fabB, WP_045042893.1, WP_045044774.1, WP_045044879.1, WP_045045332.1, WP_080895432.1, WP_045045346.1, WP_045045563.1, PPBDW_RS03440, WP_045044287.1, WP_045043520.1, fabG, PPBDW_RS18245, WP_045042015.1, WP_045041801.1, WP_045045218.1, WP_080888876.1, WP_045043924.1, WP_045043699.1